Gene set: KEGG_1-AMINOCYCLOPROPANE-1-CARBOXYLATE_SYNTHASE
Species: Populus trichocarpa
Database: PlantGSEA
Description: 1-aminocyclopropane-1-carboxylate synthase

Genes (8):
Potri.018G067000, Potri.002G113900, Potri.002G163700, Potri.014G012600, Potri.003G132300, Potri.007G007800, Potri.001G099400, Potri.006G149600
